# Lipid metabolism > lipid degradation > triacylglycerol lipase activities > diacyl-/triacylglycerol lipase activities > lipase (ATGL)

Organism: Chlamydomonas reinhardtii
Source: MapMan bin assignment (PLAZA 5.0)

Genes assigned to this bin (6):
CHLRE_03g195500v5, CHLRE_09g400219v5, CHLRE_10g431350v5, CHLRE_10g462000v5, CHLRE_12g530950v5, CHLRE_26g756847v5

Identifier: 5.7.1.2.4
Parent bin: Lipid metabolism > lipid degradation > triacylglycerol lipase activities > diacyl-/triacylglycerol lipase activities
